L-methionine biosynthesis via de novo pathway in Knoellia subterranea KCTC 19937

Class: Amino-acid biosynthesis. Proteins placed by automatic annotation (unreviewed entries).

Sub-pathway: L-homocysteine from O-succinyl-L-homoserine
Step 1 of 1. Genes: metZ (N803_00225, A0A0A0JQM9)
  O-succinyl-L-homoserine + hydrogen sulfide = L-homocysteine + succinate [RHEA:27826]

Sub-pathway: L-homoserine from L-aspartate
Step 1 of 3: aspartate kinase (EC 2.7.2.4). Genes: N803_09750 (A0A0A0JPV2)
  L-aspartate + ATP = 4-phospho-L-aspartate + ADP [RHEA:23776]
Step 2 of 3: aspartate-semialdehyde dehydrogenase (EC 1.2.1.11). Genes: asd (N803_00600, A0A0A0JQR8)
  L-aspartate 4-semialdehyde + phosphate + NADP(+) = 4-phospho-L-aspartate + NADPH + H(+) [RHEA:24284]
Step 3 of 3: homoserine dehydrogenase (EC 1.1.1.3). Genes: N803_02390 (A0A0A0JUJ0)
  L-homoserine + NAD(+) = L-aspartate 4-semialdehyde + NADH + H(+) [RHEA:15757]
  L-homoserine + NADP(+) = L-aspartate 4-semialdehyde + NADPH + H(+) [RHEA:15761]

Sub-pathway: L-methionine from L-homocysteine (MetH route)
Step 1 of 1: methionine synthase (EC 2.1.1.13). Genes: metH (N803_08165, A0A0A0JMN8)
  (6S)-5-methyl-5,6,7,8-tetrahydrofolate + L-homocysteine = (6S)-5,6,7,8-tetrahydrofolate + L-methionine [RHEA:11172]

Sub-pathway: O-acetyl-L-homoserine from L-homoserine
Step 1 of 1: homoserine O-acetyltransferase (EC 2.3.1.31). Genes: metXA (N803_05755, A0A0A0JJS5)
  L-homoserine + acetyl-CoA = O-acetyl-L-homoserine + CoA [RHEA:13701]
